DNA replication in Allokutzneria albata

Class: Genetic information processing. Proteins placed by automatic annotation (unreviewed entries).

Member: ribonucleoside-diphosphate reductase (EC 1.17.4.1). Genes: SAMN04489726_1838 (A0A1G9TKB2), SAMN04489726_1837 (A0A1G9TKR5)
  a 2'-deoxyribonucleoside 5'-diphosphate + [thioredoxin]-disulfide + H2O = a ribonucleoside 5'-diphosphate + [thioredoxin]-dithiol [RHEA:23252]
